Carbohydrate-active enzymes of one genome, by CAZy family (locus or protein name [GenBank protein]).
Glycoside Hydrolases (GH) in 4 proteins; GlycosylTransferases (GT) in 16 proteins; Carbohydrate Esterases (CE) in 1 proteins

GH8
  HML84_01085 (fragment) [QJX01516.1]
  HML84_01090 (fragment) [QJX01517.1]
GH23
  HML84_02945 [QJX03245.1]
  HML84_04880 (fragment) [QJX03257.1]
GT2
  HML84_00785 [QJX01470.1]
  HML84_06640 [QJX01977.1]
  HML84_16330 [QJX03360.1]
  HML84_00870 [QJX01485.1]
GT4
  HML84_06005 (fragment) [QJX01932.1]
  HML84_00860 (fragment) [QJX01483.1]
  HML84_06015 (fragment) [QJX01934.1]
  HML84_08175 (fragment) [QJX02111.1]
  HML84_00805 (fragment) [QJX01474.1]
  HML84_00825 [QJX01477.1]
  HML84_00890 (fragment) [QJX01488.1]
  HML84_00865 (fragment) [QJX01484.1]
GT41
  HML84_00640 (fragment) [QJX01451.1]
GT83
  HML84_15725 (fragment) [QJX02716.1]
GT121
  HML84_16375 (LpxL) (fragment) [QJX02771.1]
  HML84_01010 (fragment) [QJX01503.1]
CE4
  HML84_10620 (PuuE) [QJX02281.1]

Name of this entry: Alcanivorax sp. IO_7.